Mureine biosynthesis in Epidermidibacterium keratini EPI-7

Genome GCF_009834025.1 (Actinomycetota); 11 of 11 orthologous groups present.

- MurA, UDP-N-acetylglucosamine enolpyruvyl transferase (COG0766; EC 2.5.1.7): EK0264_RS00925 (WP_225984030.1, 446 aa), EK0264_RS16415 (WP_159546847.1, 424 aa)
- MurB, UDP-N-acetylmuramate dehydrogenase (COG0812; 1.3.1.98): EK0264_RS05650 (WP_159543746.1, 339 aa)
- MurC, UDP-N-acetylmuramate-alanine ligase (COG0773; EC 6.3.2.8): EK0264_RS01770 (WP_159542324.1, 476 aa)
- MurD, UDP-N-acetylmuramoylalanine-D-glutamate ligase (COG0771; EC 6.3.2.9): EK0264_RS01785 (WP_225984057.1, 478 aa)
- MurE, UDP-N-acetylmuramyl tripeptide synthase (COG0769; EC 6.3.2.13): EK0264_RS01795 (WP_159542330.1, 514 aa)
- MurF, UDP-N-acetylmuramyl pentapeptide synthase (COG0770; EC 6.3.2.10): EK0264_RS05955 (WP_225984149.1, 439 aa)
- Rfe, UDP-N-acetylmuramyl pentapeptide phosphotransferase/UDP-N-acetylglucosamine-1-phosphate transferase (COG0472; EC 2.7.8.13): EK0264_RS01790 (WP_159542328.1, 359 aa), EK0264_RS16340 (WP_159546833.1, 382 aa)
- MurG, UDP-N-acetylglucosamine:LPS N-acetylglucosamine transferase (COG0707; EC 2.4.1.227): EK0264_RS01775 (WP_225984055.1, 361 aa)
- MurI, Glutamate racemase (COG0796; EC 5.1.1.3): EK0264_RS03860 (WP_159543141.1, 274 aa)
- DdlA, D-alanine-D-alanine ligase (COG1181; EC 6.3.2.4): EK0264_RS05965 (WP_159543880.1, 376 aa)
- Alr, Alanine racemase (COG0787; EC 5.1.1.1): EK0264_RS14780 (WP_225983874.1, 384 aa)
